# Glyoxylate and dicarboxylate metabolism - Hafnia alvei
KEGG pathway hav00630
Organism: Hafnia alvei (Prokaryotes > Bacteria > Enterobacteria > Hafnia)
Projected from a reference pathway through KEGG orthologs, so not all of it need apply to this organism.
Class: Metabolism > Carbohydrate metabolism

Glyoxylate cycle (module M00012, complete in this genome)
(1) Acetyl-CoA + Oxaloacetate <=> Citrate. Citrate + CoA <=> Acetyl-CoA + H2O + Oxaloacetate (R00351, EC 2.3.3.1). Catalysed by citrate synthase: gltA (AT03_06845).
(2) Citrate <=> cis-Aconitate. Citrate <=> cis-Aconitate + H2O (R01325, EC 4.2.1.3). Catalysed by aconitate hydratase 2 / 2-methylisocitrate dehydratase: AT03_18045; aconitate hydratase A / 2-methylisocitrate dehydratase: AT03_12200.
(3) cis-Aconitate <=> Isocitrate. Isocitrate <=> cis-Aconitate + H2O (R01900, EC 4.2.1.3). Catalysed by aconitate hydratase 2 / 2-methylisocitrate dehydratase: AT03_18045; aconitate hydratase A / 2-methylisocitrate dehydratase: AT03_12200.
(4) Isocitrate => Glyoxylate. Isocitrate <=> Succinate + Glyoxylate (R00479, EC 4.1.3.1). Catalysed by isocitrate/methylisocitrate lyase: AT03_20050.
(5) Acetyl-CoA + Glyoxylate <=> (S)-Malate. (S)-Malate + CoA <=> Acetyl-CoA + H2O + Glyoxylate (R00472, EC 2.3.3.9). Catalysed by malate synthase: AT03_20055.
(6) (S)-Malate <=> Oxaloacetate. (S)-Malate + NAD+ <=> Oxaloacetate + NADH + H+ (R00342, EC 1.1.1.37). Catalysed by malate dehydrogenase: AT03_03380.

Further reactions
* 2-Phosphoglycolate => Glycolate. 2-Phosphoglycolate + H2O <=> Glycolate + Orthophosphate (R01334, EC 3.1.3.18). Catalysed by phosphoglycolate phosphatase: AT03_20545.
* Hydrogen peroxide => Oxygen. 2 Hydrogen peroxide <=> Oxygen + 2 H2O (R00009, EC 1.11.1.6). Catalysed by catalase: AT03_14470.
* Glycine => L-Serine. 5,10-Methylenetetrahydrofolate + Glycine + H2O <=> Tetrahydrofolate + L-Serine (R00945, EC 2.1.2.1). Catalysed by glycine hydroxymethyltransferase: AT03_05290.
* Hydroxypyruvate => D-Glycerate. D-Glycerate + NAD+ <=> Hydroxypyruvate + NADH + H+ (R01388, EC 1.1.1.81). Catalysed by glyoxylate/hydroxypyruvate/2-ketogluconate reductase: AT03_00365, AT03_00395; glyoxylate/hydroxypyruvate reductase: ghrA (AT03_09655).
* Hydroxypyruvate => D-Glycerate. D-Glycerate + NADP+ <=> Hydroxypyruvate + NADPH + H+ (R01392, EC 1.1.1.79, 1.1.1.81). Catalysed by glyoxylate/hydroxypyruvate/2-ketogluconate reductase: AT03_00365, AT03_00395; glyoxylate/hydroxypyruvate reductase: ghrA.
* Glycine => Ammonia. Glycine + Tetrahydrofolate + NAD+ <=> 5,10-Methylenetetrahydrofolate + Ammonia + CO2 + NADH + H+ (R01221, EC 1.4.1.27). Catalysed by glycine cleavage system P protein (glycine dehydrogenase): AT03_04390; dihydrolipoyl dehydrogenase: AT03_01505, AT03_18055; glycine cleavage system T protein (aminomethyltransferase): gcvT (AT03_04380); glycine cleavage system H protein: AT03_04385.
* L-Glutamate => L-threo-3-Methylaspartate. L-threo-3-Methylaspartate <=> L-Glutamate (R00262, EC 5.4.99.1). Catalysed by methylaspartate mutase sigma subunit: AT03_08665; methylaspartate mutase epsilon subunit: AT03_08655.
* L-threo-3-Methylaspartate => Mesaconate. L-threo-3-Methylaspartate <=> Mesaconate + Ammonia (R03696, EC 4.3.1.2). Catalysed by methylaspartate ammonia-lyase: AT03_08650.
* Formate <=> CO2. Formate + NAD+ <=> H+ + CO2 + NADH (R00519, EC 1.17.1.9). Catalysed by formate dehydrogenase major subunit: AT03_20950, AT03_20955; formate dehydrogenase iron-sulfur subunit: AT03_20960; formate dehydrogenase subunit gamma: AT03_20965.
* Oxalyl-CoA => Formyl-CoA. Oxalyl-CoA <=> Formyl-CoA + CO2 (R01908, EC 4.1.1.8). Catalysed by oxalyl-CoA decarboxylase: AT03_09475.
* Formyl-CoA => Oxalyl-CoA + Formate. Formyl-CoA + Oxalate <=> Formate + Oxalyl-CoA (R07290, EC 2.8.3.16). Catalysed by formyl-CoA transferase: AT03_09480.
* Glycolate <=> Glyoxylate. Glycolate + NADP+ <=> Glyoxylate + NADPH + H+ (R00465, EC 1.1.1.79). Catalysed by glyoxylate/hydroxypyruvate/2-ketogluconate reductase: AT03_00365, AT03_00395; glyoxylate/hydroxypyruvate reductase: ghrA.
* L-Glutamate => L-Glutamine. ATP + L-Glutamate + Ammonia <=> ADP + Orthophosphate + L-Glutamine (R00253, EC 6.3.1.2). Catalysed by glutamine synthetase: glnA (AT03_00350).
* D-Glycerate => 2-Phospho-D-glycerate. D-Glycerate + ATP <=> 2-Phospho-D-glycerate + ADP (R08572, EC 2.7.1.165). Catalysed by glycerate 2-kinase: AT03_20935.
* Acetate => Acetyl-CoA. ATP + Acetate + CoA <=> AMP + Diphosphate + Acetyl-CoA (R00235, EC 6.2.1.1). Catalysed by acetyl-CoA synthetase: AT03_02370.
* 4-Hydroxy-2-oxoglutarate <=> Pyruvate + Glyoxylate (R00470, EC 4.1.3.42). Catalysed by 2-dehydro-3-deoxyphosphogluconate aldolase / (4S)-4-hydroxy-2-oxoglutarate aldolase: AT03_09835.
* N-Formylderivatives => Formate. 10-Formyltetrahydrofolate + H2O <=> Formate + Tetrahydrofolate (R00944, EC 3.5.1.10). Catalysed by formyltetrahydrofolate deformylase: AT03_10110.
* Ethylene glycol <=> Glycolaldehyde. Ethylene glycol + NAD+ <=> Glycolaldehyde + NADH + H+ (R01781, EC 1.1.1.77). Catalysed by lactaldehyde reductase: AT03_02820.

Compounds on the reference map, across all species
Oxygen; CO2; Ammonia; Pyruvate; Acetyl-CoA; L-Glutamate; 2-Oxoglutarate; Hydrogen peroxide; Acetate; Oxaloacetate; Glycine; Succinate; Glyoxylate; Formate; L-Glutamine; L-Serine; Succinyl-CoA; Propanoyl-CoA; Glycerone phosphate; Butanoyl-CoA; (S)-Malate; Citrate; Glycolate; Hydroxypyruvate; 3-Phospho-D-glycerate; Oxalate; D-Glycerate; Glycolaldehyde; Isocitrate; Oxalyl-CoA; Acetoacetyl-CoA; cis-Aconitate; meso-Tartaric acid; 2-Phospho-D-glycerate; (S)-Methylmalonyl-CoA; Formyl-CoA; Crotonoyl-CoA; Pentanoyl-CoA; (R,R)-Tartaric acid; Dihydroxyfumarate; 2-Phosphoglycolate; 4-Hydroxy-2-oxoglutarate; 2-Hydroxy-3-oxopropanoate; D-Ribulose 1,5-bisphosphate; (R)-Methylmalonyl-CoA; Ethylene glycol; Mesaconate; 3-Ethylmalate; 3-Oxalomalate; 3-Propylmalate; Formyl phosphate; 2-Hydroxy-3-oxoadipate; 2-Hydroxy-3-oxosuccinate; trans-2,3-Epoxysuccinate; (R)-3-Hydroxybutanoyl-CoA; L-threo-3-Methylaspartate; L-Malyl-CoA; L-erythro-3-Methylmalyl-CoA; 2-Methylfumaryl-CoA; N-Formylderivatives; (2S)-Ethylmalonyl-CoA; (2S)-Methylsuccinyl-CoA; (2R)-Ethylmalonyl-CoA; D-Ribulose 1-phosphate

Modules complete in this genome
* Glyoxylate cycle (M00012)
* Glycine cleavage system (M00621)

Related pathways
* Glycolysis / Gluconeogenesis; Citrate cycle (TCA cycle); Pentose phosphate pathway; Ascorbate and aldarate metabolism; Fatty acid degradation; Purine metabolism; Alanine, aspartate and glutamate metabolism; Glycine, serine and threonine metabolism; Pyruvate metabolism; Carbon fixation by Calvin cycle; Vitamin B6 metabolism; Nitrogen metabolism
